A KEGG organism pathway
Organism: Virgibacillus halodenitrificans (Prokaryotes > Bacteria > Bacilli > Virgibacillus)
Derived from the reference map by orthology, which does not show that the pathway is active here.

## Interactions and regulation (reference wiring, genes placed by orthology)
  Key: -> activation, -| inhibition, => induced expression, =| repressed expression, --- binding, -+- dissociation, ..> indirect effect, -/- lost interaction, ... state change.
  BME96_05960 [penP] -| beta-Lactam antibiotics
  beta-Lactam antibiotics -| BME96_02935 [mrcA]/BME96_09900 [mrcA]; BME96_07360 [pbp1b]; BME96_04400 [pbp2A]; the complex of BME96_16630 [acrB] + BME96_16635 [acrA]; BME96_15025 [abcA]
  beta-Lactam antibiotics -> BME96_01820 [oppA] group (BME96_01820 [oppA], BME96_03765 [oppA], BME96_14475 [oppA], BME96_14510 [oppA], BME96_15505 [oppA], BME96_15985 [oppA], BME96_17330 [oppA], BME96_17325 [oppB], BME96_17320 [oppC], BME96_17315 [oppD], BME96_17310 [oppF]) (indirect effect)
  beta-Lactam antibiotics -> BME96_05955 [blaR1]
  BME96_05955 [blaR1] -| BME96_05950 [blaI]
  BME96_05950 [blaI] =| BME96_05960 [penP]
  BME96_01820 [oppA] group -> BME96_13760 [nagZ]/BME96_15150 [nagZ] (indirect effect)
  BME96_13760 [nagZ]/BME96_15150 [nagZ] -| BME96_05950 [blaI] (indirect effect)

## Genes
  BME96_13760: beta-N-acetylhexosaminidase [K01207; EC 3.2.1.52]
  BME96_15150: beta-N-acetylhexosaminidase [K01207; EC 3.2.1.52]
  BME96_01820: peptide ABC transporter substrate-binding protein [K15580]
  BME96_03765: peptide ABC transporter substrate-binding protein [K15580]
  BME96_14475: peptide ABC transporter substrate-binding protein [K15580]
  BME96_14510: peptide ABC transporter substrate-binding protein [K15580]
  BME96_15505: peptide ABC transporter substrate-binding protein [K15580]
  BME96_15985: peptide ABC transporter substrate-binding protein [K15580]
  BME96_17330: peptide ABC transporter substrate-binding protein [K15580]
  BME96_17325: peptide ABC transporter permease [K15581]
  BME96_17320: peptide ABC transporter permease [K15582]
  BME96_17315: peptide ABC transporter ATP-binding protein [K15583]
  BME96_17310: peptide ABC transporter ATP-binding protein [K10823]
  BME96_05955: BlaR1 family beta-lactam sensor/signal transducer [K02172]
  BME96_05950: transcriptional regulator [K02171]
  BME96_05960: class A beta-lactamase [K17836; EC 3.5.2.6]
  BME96_16635: efflux transporter periplasmic adaptor subunit [K03585]
  BME96_16630: acriflavin resistance protein [K18138]
  BME96_15025: multidrug ABC transporter permease [K18104; EC 7.6.2.2]
  BME96_02935: primosomal protein [K05366; EC 2.4.99.28, 3.4.16.4]
  BME96_09900: penicillin-binding protein [K05366; EC 2.4.99.28, 3.4.16.4]
  BME96_07360: penicillin-binding protein [K03693]
  BME96_04400: penicillin-binding protein [K12555; EC 2.4.99.28, 3.4.16.4]

Name of this pathway: beta-Lactam resistance - Virgibacillus halodenitrificans
KEGG pathway vhl01501
Class: Human Diseases > Drug resistance: antimicrobial

## Modules complete in this genome
  beta-Lactam resistance, Bla system (M00627)
